One subsystem of 78355.7 (emmamglass/ProbioticsAndWomensHealth), a genome-scale metabolic model of Streptomyces somaliensis: 25 reactions and 49 genes.
The model file names no subsystems; reactions are grouped by the subsystem or pathway that their identifiers have in BiGG, VMH, KEGG or MetaCyc, so a group may be only a fragment of its pathway.
Gene identifiers with a prefix, such as alo:CRK57279, appear to be sequence matches in KEGG and can belong to other species.

1. 4-Hydroxy-2-Oxopentanoate Pyruvate-Lyase (Acetaldehyde-Forming), EC 4.1.3.39
   Acetaldehyde + Pyruvate <=> 4-Hydroxy-2-oxovalerate  (cytosol)
   Genes: alo:CRK57279 or sgr:SGR_564

2. 3-(3-Hydroxyphenyl)Propanoate,Nadh:Oxygen Oxidoreductase (2-Hydroxylating), EC 1.14.13.127
   Dihydro-3-coumaric acid + NADH + O2 + H+ => 2,3-Dihydroxyphenylpropanoate + H2O + NAD  (cytosol)
   Genes: srn:A4G23_04290 or noa:BKM31_20715

3. (2E)-3-(3-Hydroxyphenyl)Prop-2-Enoate,Nadh:Oxygen Oxidoreductase (2-Hydroxylating), EC 1.14.13.127
   3-Coumaric acid + NADH + O2 + H+ => 2,3-dihydroxicinnamic acid + H2O + NAD  (cytosol)
   Genes: srn:A4G23_04290 or noa:BKM31_20715

4. Phenylalanine Transaminase, EC 2.6.1.1, 2.6.1.5, 2.6.1.57
   Phenylpyruvate + L-Glutamate <=> L-Phenylalanine + 2-Oxoglutarate  (cytosol)
   Genes: svl:Strvi_2533 or srn:A4G23_01237 or srn:A4G23_01083 or srn:A4G23_04927

5. Caffeoyl-CoA O-methyltransferase, EC 2.1.1.104
   Caffeoyl-CoA + S-Adenosyl-L-methionine <=> Feruloyl-CoA + S-Adenosyl-homocysteine + H+  (cytosol)
   Genes: opr:Ocepr_0065 or mhd:Marky_1547 or rrs:RoseRS_2965

6. 3-Hydroxyadipyl-Coa Dehydrogenase, EC 1.1.1.157, 1.1.1.35
   (3S)-3-Hydroxyadipyl-CoA + NAD <=> NADH + H+ + 3-Oxoadipyl-CoA  (cytosol)
   Genes: srn:A4G23_04919 or sct:SCAT_4202 or wch:wcw_1274 or srn:A4G23_05010 or srn:A4G23_00835

7. Succinyl-CoA:acetyl-CoA C-acyltransferase, EC 2.3.1.-, 2.3.1.16, 2.3.1.174
   Acetyl-CoA + Succinyl-CoA <=> 3-Oxoadipyl-CoA + CoA  (cytosol)
   Genes: actw:F7P10_31240 or slc:SL103_26170 or srn:A4G23_04639 or slk:SLUN_25810

8. 2-phenylacetamide amidohydrolase, EC 3.5.1.4
   2-Phenylacetamide + H2O + H+ <=> NH3 + PACT  (cytosol)
   Genes: sco:SCO6344 or lagg:B0E33_10030 or vei:Veis_0353

9. Phenylacetate-Coa Ligase, EC 6.2.1.30
   PACT + ATP + CoA => PPi + AMP + 2 H+ + Phenylacetyl-CoA  (cytosol)
   Genes: dalk:DSCA_28400 or dba:Dbac_1405 or dwd:DSCW_47150 or srn:A4G23_00123 or dov:DSCO28_35770

10. Phenylacetyl-Coa:Oxygen Oxidoreductase (1,2-Epoxidizing), EC 1.14.13.149
   O2 + Phenylacetyl-CoA + NADPH + H+ => 2-(1,2-Epoxy-1,2-dihydrophenyl)acetyl-CoA + H2O + NADP  (cytosol)
   Genes: srn:A4G23_02699 or srn:A4G23_02703 or srn:A4G23_02700 or far:ABE41_003835

11. phenylacetyl-CoA:quinone oxidoreductase, EC 1.17.5.1
   2 Chinone + H2O + Phenylacetyl-CoA <=> Phenylglyoxylyl-CoA + 2 Quinol  (cytosol)
   Genes: azd:CDA09_15515

12. phenylglyoxylyl-CoA hydrolase, EC 3.1.2.25
   H2O + Phenylglyoxylyl-CoA => Benzoylformate + CoA + H+  (cytosol)
   Genes: azd:CDA09_15515

13. R09840, EC 3.1.2.-
   H2O + Phenylacetyl-CoA => 2-phenylacetate + CoA + H+  (cytosol)
   Genes: htu:Htur_4159

14. Aldehyde Dehydrogenase (Phenylacetaldehyde, Nad), EC 1.2.1.39, 1.2.1.5
   H2O + NAD + alpha-Tolualdehyde <=> NADH + H+ + PACT  (cytosol)
   Genes: artp:E5206_18240

15. N-Benzoylglycine amidohydrolase, EC 3.5.1.32
   Hippurate + H2O <=> Glycine + Benzoate  (cytosol)
   Genes: alf:CFBP5473_01415 or ead:OV14_a0467

16. Phenylpropanoate:NAD+ delta2-oxidoreductase, EC 1.3.1.31
   (E)-Cinnamate + NADH + H+ <=> Phenylpropanoate + NAD  (cytosol)
   Genes: sanw:G7063_03600

17. 3-phenylpropanoate,NADH:oxygen oxidoreductase (2,3-hydroxylating), EC 1.14.12.19
   NADH + O2 + H+ + Phenylpropanoate => cis-3-(3-carboxyethyl)-3,5-cyclohexadiene-1,2-diol + NAD  (cytosol)
   Genes: srn:A4G23_01135 or srn:A4G23_01569

18. 2,3-Dehydroadipyl-Coa Hydratase, EC 4.2.1.17
   (3S)-3-Hydroxyadipyl-CoA <=> 5-Carboxy-2-pentenoyl-CoA + H2O  (cytosol)
   Genes: wch:wcw_1274 or srn:A4G23_05010 or srn:A4G23_02354 or dex:HWD60_13890 or cet:B8281_01265

19. 3-oxo-5,6-dehydrosuberyl-CoA thiolase, EC 2.3.1.16
   (5Z)-7-carboxy-3-oxohept-5-enoyl-CoA + CoA <=> Acetyl-CoA + 5-Carboxy-2-pentenoyl-CoA  (cytosol)
   Genes: aalg:AREALGSMS7_02917 or pdx:Psed_0503

20. Phenylpyruvate Dioxygenase, EC 1.13.11.27
   O2 + Phenylpyruvate => 2-Hydroxyphenylacetate + CO2  (cytosol)
   Genes: srn:A4G23_01947 or snz:DC008_12905

21. Aminephen-Rxn.P, EC 1.4.3.21, 1.4.3.4, 1.4.3.6
   Phenethylamine + H2O + O2 => alpha-Tolualdehyde + NH3 + H2O2  (cytosol)
   Genes: sle:sle_03730

22. 2-hydroxy-6-ketononotrienedioate hydrolase, EC 3.7.1.-, 3.7.1.14
   2-Hydroxy-6-ketononatrienedioate + H2O => Oxopent-4-enoate + H+ + Fumarate  (cytosol)
   Genes: meta:Y590_18820

23. 2-Hydroxy-6-Oxonona-2,4-Diene-1,9-Dioate Succinylhydrolase, EC 3.7.1.-, 3.7.1.14
   2-Hydroxy-6-oxonona-2,4-diene-1,9-dioate + H2O => Succinate + H+ + Oxopent-4-enoate  (cytosol)
   Genes: meta:Y590_18820

24. trans-Cinnamate,NADH:oxygen oxidoreductase (2,3-hydroxylating), EC 1.14.12.19
   NADH + O2 + H+ + (E)-Cinnamate => cis-3-(3-Carboxyethenyl)-3,5-cyclohexadiene-1,2-diol + NAD  (cytosol)
   Genes: srn:A4G23_01135 or srn:A4G23_01569

25. 2-(1,2-Epoxy-1,2-Dihydrophenyl)Acetyl-Coa Isomerase, EC 5.3.3.18
   2-Oxepin-2(3H)-ylideneacetyl-CoA => 2-(1,2-Epoxy-1,2-dihydrophenyl)acetyl-CoA  (cytosol)
   Genes: aalg:AREALGSMS7_02917 or pdx:Psed_0503

Subsystem: Phenylalanine metabolism